Organism: Nocardia fluminea. Proteins placed by automatic annotation (unreviewed entries).

Sub-pathway: N(2)-acetyl-L-ornithine from L-glutamate
Step 1 of 4: amino-acid N-acetyltransferase (EC 2.3.1.1); glutamate N-acetyltransferase (EC 2.3.1.35). Genes: argJ (ATK86_1076, A0A2N3WYU3)
  L-glutamate + acetyl-CoA = N-acetyl-L-glutamate + CoA + H(+) [RHEA:24292]
  N(2)-acetyl-L-ornithine + L-glutamate = N-acetyl-L-glutamate + L-ornithine [RHEA:15349]
Step 2 of 4: acetylglutamate kinase (EC 2.7.2.8). Genes: argB (ATK86_1075, A0A2N3WYV7)
  N-acetyl-L-glutamate + ATP = N-acetyl-L-glutamyl 5-phosphate + ADP [RHEA:14629]
Step 3 of 4: N-acetyl-gamma-glutamyl-phosphate reductase (EC 1.2.1.38). Genes: argC (ATK86_1077, A0A2N3WYV0)
  N-acetyl-L-glutamate 5-semialdehyde + phosphate + NADP(+) = N-acetyl-L-glutamyl 5-phosphate + NADPH + H(+) [RHEA:21588]
Step 4 of 4: acetylornithine transaminase (EC 2.6.1.11). Genes: argD (ATK86_1074, A0A2N3WYS3)
  N(2)-acetyl-L-ornithine + 2-oxoglutarate = N-acetyl-L-glutamate 5-semialdehyde + L-glutamate [RHEA:18049]

Sub-pathway: carbamoyl phosphate from bicarbonate
Step 1 of 1: carbamoyl-phosphate synthase (glutamine-hydrolyzing) (EC 6.3.5.5). Genes: carA (ATK86_5811, A0A2N3VIA6)
  hydrogencarbonate + L-glutamine + 2 ATP + H2O = carbamoyl phosphate + L-glutamate + 2 ADP + phosphate + 2 H(+) [RHEA:18633]
  L-glutamine + H2O = L-glutamate + NH4(+) [RHEA:15889]
Step 1 of 1: carbamoyl-phosphate synthase (glutamine-hydrolyzing) (EC 6.3.5.5); carbamoyl-phosphate synthase (ammonia) (EC 6.3.4.16). Genes: carB (ATK86_5812, A0A2N3VI85)
  hydrogencarbonate + L-glutamine + 2 ATP + H2O = carbamoyl phosphate + L-glutamate + 2 ADP + phosphate + 2 H(+) [RHEA:18633]
  hydrogencarbonate + NH4(+) + 2 ATP = carbamoyl phosphate + 2 ADP + phosphate + 2 H(+) [RHEA:18029]

Sub-pathway: L-arginine from L-ornithine and carbamoyl phosphate
Step 2 of 3: argininosuccinate synthase (EC 6.3.4.5). Genes: argG (ATK86_1053, A0A2N3WYN2)
  L-citrulline + L-aspartate + ATP = 2-(N(omega)-L-arginino)succinate + AMP + diphosphate + H(+) [RHEA:10932]
Step 3 of 3: argininosuccinate lyase (EC 4.3.2.1). Genes: argH (ATK86_1052, A0A2N3WYQ9)
  2-(N(omega)-L-arginino)succinate = fumarate + L-arginine [RHEA:24020]

Not placed at a step:
Other members. Genes: argR (ATK86_1072, A0A2N3WYS6)

Pathway: L-arginine biosynthesis (amino-acid biosynthesis) in Nocardia fluminea.
